Organism: Hydrogenovibrio marinus. Proteins placed by automatic annotation (unreviewed entries).

Sub-pathway: protein N(6)-(lipoyl)lysine from octanoyl-[acyl-carrier-protein]
Step 1 of 2: lipoyl(octanoyl) transferase (EC 2.3.1.181). Genes: lipB (EI16_09755, A0A066ZRU1)
  octanoyl-[ACP] + L-lysyl-[protein] = N(6)-octanoyl-L-lysyl-[protein] + holo-[ACP] + H(+) [RHEA:17665]
Step 2 of 2: lipoyl synthase (EC 2.8.1.8). Genes: lipA (EI16_09750, A0A066ZSR2)
  [[Fe-S] cluster scaffold protein carrying a second [4Fe-4S](2+) cluster] + N(6)-octanoyl-L-lysyl-[protein] + 2 oxidized [2Fe-2S]-[ferredoxin] + 2 S-adenosyl-L-methionine + 4 H(+) = [[Fe-S] cluster scaffold protein] + N(6)-[(R)-dihydrolipoyl]-L-lysyl-[protein] + 4 Fe(3+) + 2 hydrogen sulfide + 2 5'-deoxyadenosine + 2 L-methionine + 2 reduced [2Fe-2S]-[ferredoxin] [RHEA:16585]

Pathway: protein lipoylation via endogenous pathway (protein modification) in Hydrogenovibrio marinus.
